# Mycolic acid biosynthesis - Enterovibrio litoreus
KEGG pathway elit00074
Organism: Enterovibrio litoreus (Prokaryotes > Bacteria > other Gammaproteobacteria > Enterovibrio)
Derived from the reference map by orthology, which does not show that the pathway is active here.
Only part of this genome's gene assignments is listed here.
Class: Metabolism > Lipid metabolism

Mycolic acids are alpha-alkyl, beta-hydroxy long-chain fatty acids, which are essential components of the cell walls of mycobacteria and related bacteria such as Nocardia and Rhodococcus. The structures of mycolic acids are composed of a meromycolic chain and an alpha-branch. Functional groups and carbon chain lengths vary depending on the genus, species and strain levels of bacteria. Corynebacteria also synthesize mycolic acids, called corynomycolic acids, which are shorter and less modified than mycobacterial mycolic acids. In mycobacteria, the biosynthetic pathway starts with de novo synthesis and elongation of fatty acids by FAS I and FAS II, respectively. FAS II products undergo further elongation, desaturation and modification to produce meromycolic acids, while carboxylation of very-long-chain acyl-CoA further elongated by FAS I yields carboxyacyl-CoA (alpha-branch). Mycolic beta-ketoester formed by condensation of the activated meromycolic chain and the carboxylated acyl chain, upon reduction, leads to the mature mycolate, TMM (trehalose monomycolate). Mycolyltransferase (Ag85) then catalyzes the transfer of a mycolate from TMM to the cell wall arabinogalactan and to other TMMs to form mAGP and TDM (trehalose dimycolate), respectively.

## Reactions
  Apo-[acyl-carrier protein] => Acyl-carrier protein. CoA + Apo-[acyl-carrier protein] <=> Adenosine 3',5'-bisphosphate + Acyl-carrier protein (R01625, EC 2.7.8.7). Catalysed by holo-[acyl-carrier protein] synthase: acpS (AB8599_13135).
